Pathway: beta-Alanine metabolism - Caballeronia cordobensis
KEGG pathway bue00410
Organism: Caballeronia cordobensis (Prokaryotes > Bacteria > Betaproteobacteria > Caballeronia)
Projected from a reference pathway through KEGG orthologs, so not all of it need apply to this organism.
Class: Metabolism > Metabolism of other amino acids

[Pyrimidine degradation, uracil => beta-alanine, thymine => 3-aminoisobutanoate (module M00046, complete in this genome)]
1. Uracil <=> 5,6-Dihydrouracil. 5,6-Dihydrouracil + NAD+ <=> Uracil + NADH + H+ (R00977, EC 1.3.1.1). Catalysed by dihydropyrimidine dehydrogenase (NAD+) subunit PreT: BRPE67_BCDS13080; dihydropyrimidine dehydrogenase (NAD+) subunit PreA: BRPE67_BCDS13070.
2. 5,6-Dihydrouracil <=> 3-Ureidopropionate. 5,6-Dihydrouracil + H2O <=> 3-Ureidopropionate (R02269, EC 3.5.2.2). Catalysed by dihydropyrimidinase: BRPE67_ACDS13970, BRPE67_CCDS04060, BRPE67_BCDS13040.
3. 3-Ureidopropionate <=> beta-Alanine. 3-Ureidopropionate + H2O <=> beta-Alanine + CO2 + Ammonia (R00905, EC 3.5.1.6). Catalysed by beta-ureidopropionase / N-carbamoyl-L-amino-acid hydrolase: BRPE67_CCDS08650, BRPE67_DCDS00970, BRPE67_CCDS10440, BRPE67_BCDS13090, BRPE67_DCDS04330, BRPE67_CCDS06190.
4. New starting compound: Thymine => (R)-5,6-Dihydrothymine. (R)-5,6-Dihydrothymine + NAD+ <=> Thymine + NADH + H+ (R11026, EC 1.3.1.1). Catalysed by dihydropyrimidine dehydrogenase (NAD+) subunit PreT: BRPE67_BCDS13080; dihydropyrimidine dehydrogenase (NAD+) subunit PreA: BRPE67_BCDS13070.
5. (R)-5,6-Dihydrothymine => (R)-3-Ureidoisobutyrate. (R)-5,6-Dihydrothymine + H2O <=> (R)-3-Ureidoisobutyrate (R03055, EC 3.5.2.2). Catalysed by dihydropyrimidinase: BRPE67_ACDS13970, BRPE67_CCDS04060, BRPE67_BCDS13040.
6. (R)-3-Ureidoisobutyrate => (R)-3-Amino-2-methylpropanoate. (R)-3-Ureidoisobutyrate + H2O <=> (R)-3-Amino-2-methylpropanoate + CO2 + Ammonia (R04666, EC 3.5.1.6). Catalysed by beta-ureidopropionase / N-carbamoyl-L-amino-acid hydrolase: BRPE67_CCDS08650, BRPE67_DCDS00970, BRPE67_CCDS10440, BRPE67_BCDS13090, BRPE67_DCDS04330, BRPE67_CCDS06190.

[Further reactions]
  Propenoyl-CoA <=> 3-Hydroxypropionyl-CoA. 3-Hydroxypropionyl-CoA <=> Propenoyl-CoA + H2O (R03045, EC 4.2.1.17). Catalysed by enoyl-CoA hydratase: BRPE67_ACDS23810, BRPE67_CCDS03140.
  3-Oxopropanoate => Acetyl-CoA. 3-Oxopropanoate + CoA + NAD+ <=> Acetyl-CoA + CO2 + NADH + H+ (R00705, EC 1.2.1.18, 1.2.1.27). Catalysed by malonate-semialdehyde dehydrogenase (acetylating) / methylmalonate-semialdehyde dehydrogenase: BRPE67_DCDS11910, BRPE67_BCDS09550.
  3-Oxopropanoate => Acetyl-CoA. 3-Oxopropanoate + CoA + NADP+ <=> Acetyl-CoA + CO2 + NADPH + H+ (R00706, EC 1.2.1.18). Catalysed by malonate-semialdehyde dehydrogenase (acetylating) / methylmalonate-semialdehyde dehydrogenase: BRPE67_DCDS11910, BRPE67_BCDS09550.
  3-Oxopropanoate <=> beta-Alanine. L-Alanine + 3-Oxopropanoate <=> Pyruvate + beta-Alanine (R00907, EC 2.6.1.18). Catalysed by beta-alanine--pyruvate transaminase: BRPE67_BCDS12880.
  beta-Alanine <=> 3-Oxopropanoate. beta-Alanine + 2-Oxoglutarate <=> 3-Oxopropanoate + L-Glutamate (R00908, EC 2.6.1.19). Catalysed by 4-aminobutyrate aminotransferase: BRPE67_BCDS14110.
  beta-Alanine => Pantothenate. ATP + (R)-Pantoate + beta-Alanine <=> AMP + Diphosphate + Pantothenate (R02473, EC 6.3.2.1). Catalysed by pantoate--beta-alanine ligase: panC (BRPE67_ACDS06040).
  L-Aspartate => beta-Alanine. L-Aspartate <=> beta-Alanine + CO2 (R00489, EC 4.1.1.11, 4.1.1.15). Catalysed by aspartate 1-decarboxylase: panD (BRPE67_ACDS06030), panD (BRPE67_BCDS10670); glutamate decarboxylase: BRPE67_BCDS04310.
  3-Aminopropanal => beta-Alanine. 3-Aminopropanal + NAD+ + H2O <=> beta-Alanine + NADH + H+ (R00904, EC 1.2.1.3). Catalysed by aldehyde dehydrogenase (NAD+): BRPE67_CCDS14410, BRPE67_ACDS20790, BRPE67_CCDS13780, BRPE67_CCDS02050, BRPE67_CCDS01390, BRPE67_BCDS14650, BRPE67_CCDS01880, badh (BRPE67_BCDS08400), BRPE67_DCDS07620, BRPE67_CCDS00220.
  4-Aminobutyraldehyde => 4-Aminobutanoate. 4-Aminobutyraldehyde + NAD+ + H2O <=> 4-Aminobutanoate + NADH + H+ (R02549, EC 1.2.1.3). Catalysed by aldehyde dehydrogenase (NAD+): BRPE67_CCDS14410, BRPE67_ACDS20790, BRPE67_CCDS13780, BRPE67_CCDS02050, BRPE67_CCDS01390, BRPE67_BCDS14650, BRPE67_CCDS01880, badh, BRPE67_DCDS07620, BRPE67_CCDS00220.

[Compounds on the reference map, across all species]
Acetyl-CoA; L-Aspartate; Malonyl-CoA; beta-Alanine; Propanoyl-CoA; Uracil; L-Histidine; 3-Oxopropanoate; Spermidine; 4-Aminobutanoate; Malonate; Carnosine; 5,6-Dihydrouracil; 4-Aminobutyraldehyde; Spermine; Propynoate; Pantothenate; Propenoyl-CoA; 1,3-Diaminopropane; 3-Hydroxypropanoate; N-Acetyl-beta-alanine; beta-Alanyl-N(pi)-methyl-L-histidine; beta-Alanyl-CoA; 3-Ureidopropionate; D-4'-Phosphopantothenate; Quinolinate; beta-Alanyl-L-arginine; beta-Alanyl-L-lysine; 3-Aminopropanal; 3-Hydroxypropionyl-CoA; beta-Nitropropanoate; 3-Aminopropiononitrile

[Modules complete in this genome]
  Pyrimidine degradation, uracil => beta-alanine, thymine => 3-aminoisobutanoate (M00046)

[Related pathways]
  Fatty acid biosynthesis; Pyrimidine metabolism; Alanine, aspartate and glutamate metabolism; Arginine and proline metabolism; Cyanoamino acid metabolism; Propanoate metabolism; Pantothenate and CoA biosynthesis
